Organism: Pedococcus badiiscoriae. Proteins placed by automatic annotation (unreviewed entries).

Sub-pathway: 2-hydroxy-3-oxobutyl phosphate from D-ribulose 5-phosphate
Step 1 of 1: 3,4-dihydroxy-2-butanone-4-phosphate synthase (EC 4.1.99.12); GTP cyclohydrolase II (EC 3.5.4.25). Genes: ribA (BJ986_002799, A0A852WSY1)
  D-ribulose 5-phosphate = (2S)-2-hydroxy-3-oxobutyl phosphate + formate + H(+) [RHEA:18457]
  GTP + 4 H2O = 2,5-diamino-6-hydroxy-4-(5-phosphoribosylamino)-pyrimidine + formate + 2 phosphate + 3 H(+) [RHEA:23704]

Sub-pathway: 5-amino-6-(D-ribitylamino)uracil from GTP
Step 2 of 4: diaminohydroxyphosphoribosylaminopyrimidine deaminase (EC 3.5.4.26); 5-amino-6-(5-phosphoribosylamino)uracil reductase (EC 1.1.1.193). Genes: BJ986_002796 (A0A852WHQ6)
  2,5-diamino-6-hydroxy-4-(5-phosphoribosylamino)-pyrimidine + H2O + H(+) = 5-amino-6-(5-phospho-D-ribosylamino)uracil + NH4(+) [RHEA:21868]
  5-amino-6-(5-phospho-D-ribitylamino)uracil + NADP(+) = 5-amino-6-(5-phospho-D-ribosylamino)uracil + NADPH + H(+) [RHEA:17845]

Sub-pathway: riboflavin from 2-hydroxy-3-oxobutyl phosphate and 5-amino-6-(D-ribitylamino)uracil
Step 1 of 2: 6,7-dimethyl-8-ribityllumazine synthase (EC 2.5.1.78). Genes: ribH (BJ986_002800, A0A852WGD1)
  (2S)-2-hydroxy-3-oxobutyl phosphate + 5-amino-6-(D-ribitylamino)uracil = 6,7-dimethyl-8-(1-D-ribityl)lumazine + phosphate + 2 H2O + H(+) [RHEA:26152]

Pathway: riboflavin biosynthesis (cofactor biosynthesis) in Pedococcus badiiscoriae.
